Clusters of the STRING functional association network
Organism: Gossypium raimondii

Mixed, incl. Late embryogenesis abundant protein 1/2/D7, and Late embryogenesis abundant protein, LEA_1 subgroup: A0A0D2PEE2, A0A0D2PYH5, A0A0D2Q5Q2, A0A0D2QAG8, A0A0D2QCE0, A0A0D2RG57, A0A0D2RPM6, A0A0D2RY16, A0A0D2RZV3, A0A0D2S6H3, A0A0D2SC73, A0A0D2SDT7, A0A0D2SJY0, A0A0D2SMI8, A0A0D2SRF4, A0A0D2T867
Mixed, incl. Late embryogenesis abundant protein, LEA_1 subgroup, and Late embryogenesis abundant protein 1/2/D7: A0A0D2PEE2, A0A0D2Q5Q2, A0A0D2QAG8, A0A0D2QCE0, A0A0D2RG57, A0A0D2RY16, A0A0D2RZV3, A0A0D2SC73, A0A0D2SDT7, A0A0D2SMI8, A0A0D2T867
Late embryogenesis abundant protein, LEA_1 subgroup, and Late embryogenesis abundant protein 1/2/D7: A0A0D2PEE2, A0A0D2Q5Q2, A0A0D2QAG8, A0A0D2RY16, A0A0D2SMI8
Mixed, incl. Small hydrophilic plant seed protein, and Acquisition of seed longevity: A0A0D2QCE0, A0A0D2RG57, A0A0D2RZV3, A0A0D2SC73, A0A0D2T867
SGS domain , and Heat shock protein Hsp90, conserved site: A0A0D2M9Z7, A0A0D2NXF8, A0A0D2P3W7, A0A0D2Q3K9, A0A0D2RSR8, A0A0D2SD73, A0A0D2T122, A0A0D2T7Y2, A0A0D2U369, A0A0D2U6J3, A0A0D2V902
X-domain of DnaJ-containing, and Water channel activity: A0A0D2NI67, A0A0D2PYM1, A0A0D2QFR0, A0A0D2S3K8, A0A0D2STW9, A0A0D2V8Q4
SGS domain , and Interleukin-4 and Interleukin-13 signaling: A0A0D2M9Z7, A0A0D2P3W7, A0A0D2T122, A0A0D2T7Y2, A0A0D2U6J3
Mixed, incl. Flavone and flavonol biosynthesis, and YbhB/YbcL: A0A0D2MD72, A0A0D2MGD7, A0A0D2NPJ8, A0A0D2PBB1, A0A0D2PBX8, A0A0D2QDW0, MYB6, A0A0D2QXY9, A0A0D2R1N2, A0A0D2RCE2, A0A0D2RG56, A0A0D2RLB9, A0A0D2S646, A0A0D2SE58, A0A0D2SZS2, A0A0D2T721, A0A0D2T7H4, A0A0D2UHL1, A0A0D2UIA0, A0A0D2V4F8
Mixed, incl. Flavone and flavonol biosynthesis, and YbhB/YbcL: A0A0D2MD72, A0A0D2MGD7, A0A0D2PBX8, A0A0D2QDW0, A0A0D2QXY9, A0A0D2RCE2, A0A0D2RLB9, A0A0D2SE58, A0A0D2SZS2, A0A0D2T7H4, A0A0D2UHL1, A0A0D2UIA0, A0A0D2V4F8
Mixed, incl. YbhB/YbcL, and Arachidonate production from DAG: A0A0D2MD72, A0A0D2MGD7, A0A0D2PBX8, A0A0D2QDW0, A0A0D2RLB9, A0A0D2V4F8
Flavone and flavonol biosynthesis: A0A0D2QXY9, A0A0D2RCE2, A0A0D2SE58, A0A0D2UHL1, A0A0D2UIA0
Mixed, incl. Programmed cell death protein 2, C-terminal, and Arachidonate production from DAG: A0A0D2NPJ8, A0A0D2PBB1, MYB6, A0A0D2RG56, A0A0D2S646, A0A0D2T721
Retrotransposon gag protein , and FHY3/FAR1 family: A0A0D2PCC8, A0A0D2QLW8, A0A0D2RY69, A0A0D2TY93, A0A0D2V7A9
Mixed, incl. Acyl-coenzyme A thioesterase 13, and Zinc finger protein MBS1/2-like: A0A0D2M0V6, A0A0D2N4Q3, A0A0D2NLS8, A0A0D2PDA6, A0A0D2PF96, A0A0D2PIP6, A0A0D2PJE2, A0A0D2QFB6, A0A0D2QK67, A0A0D2R1R8, A0A0D2RBD8, A0A0D2RBV3, A0A0D2RLD5, A0A0D2RMK6, A0A0D2S5F2, A0A0D2S629, A0A0D2S6D2, A0A0D2SE45, A0A0D2SG76, A0A0D2SI31, A0A0D2SS22, A0A0D2T655, A0A0D2TDJ4, A0A0D2TG76, A0A0D2TGI6, A0A0D2THG6, A0A0D2TJ21, A0A0D2TJW0, A0A0D2TM92, A0A0D2TQF7, A0A0D2U8K3, A0A0D2UQ60, A0A0D2UWW3, A0A0D2UZU8, A0A0D2V5B1, A0A0D2V7B6, A0A0D2VJ08, A0A0D2VJA9, A0A0D2VU79
Mixed, incl. Zinc finger protein MBS1/2-like, and Phenylacetic acid degradation-related domain: A0A0D2PIP6, A0A0D2PJE2, A0A0D2QFB6, A0A0D2QK67, A0A0D2R1R8, A0A0D2RBV3, A0A0D2RMK6, A0A0D2S6D2, A0A0D2SG76, A0A0D2SS22, A0A0D2T655, A0A0D2TDJ4, A0A0D2TG76, A0A0D2THG6, A0A0D2TQF7, A0A0D2UWW3, A0A0D2UZU8, A0A0D2V7B6, A0A0D2VJ08, A0A0D2VU79
Mixed, incl. Zinc finger protein MBS1/2-like, and Transmembrane protein 135: A0A0D2PIP6, A0A0D2PJE2, A0A0D2QK67, A0A0D2R1R8, A0A0D2RBV3, A0A0D2S6D2, A0A0D2SG76, A0A0D2TG76, A0A0D2THG6, A0A0D2TQF7, A0A0D2UWW3, A0A0D2V7B6, A0A0D2VU79
Mixed, incl. SUZ domain, and Zinc finger protein MBS1/2-like: A0A0D2PIP6, A0A0D2PJE2, A0A0D2S6D2, A0A0D2SG76, A0A0D2THG6, A0A0D2UWW3, A0A0D2V7B6
Transmembrane protein 135, and Zinc finger protein MBS1/2-like: A0A0D2QK67, A0A0D2R1R8, A0A0D2TG76, A0A0D2TQF7, A0A0D2VU79
Phenylacetic acid degradation-related domain, and Abscission: A0A0D2RMK6, A0A0D2SS22, A0A0D2T655, A0A0D2TDJ4, A0A0D2UZU8
Mixed, incl. Gas transport, and Acyl-coenzyme A thioesterase 13: A0A0D2M0V6, A0A0D2N4Q3, A0A0D2PDA6, A0A0D2RBD8, A0A0D2RLD5, A0A0D2SE45, A0A0D2SI31, A0A0D2TGI6, A0A0D2TJ21, A0A0D2TJW0, A0A0D2TM92, A0A0D2U8K3, A0A0D2V5B1
Gas transport, and Copine, C-terminal: A0A0D2M0V6, A0A0D2RBD8, A0A0D2SE45, A0A0D2SI31, A0A0D2TJW0
Acyl-coenzyme A thioesterase 13, and SCF-dependent proteasomal ubiquitin-dependent protein catabolic process: A0A0D2RLD5, A0A0D2TGI6, A0A0D2TM92, A0A0D2U8K3, A0A0D2V5B1
Multi antimicrobial extrusion protein: A0A0D2LT31, A0A0D2LU39, A0A0D2M474, A0A0D2MZR8, A0A0D2NRK0, A0A0D2NU43, A0A0D2PEK3, A0A0D2PNE9, A0A0D2PUU3, A0A0D2PVT5, A0A0D2PYY0, A0A0D2PZ95, A0A0D2Q4D0, A0A0D2Q5H7, A0A0D2Q758, A0A0D2Q981, A0A0D2QAR3, A0A0D2QJN5, A0A0D2QLS3, A0A0D2QT17, A0A0D2QYQ0, A0A0D2R1C3, A0A0D2R1L0, A0A0D2RAJ5, A0A0D2RL69, A0A0D2RLV2, A0A0D2RQJ4, A0A0D2RSZ4, A0A0D2S369, A0A0D2S6T9, A0A0D2S7A7, A0A0D2S8J5, A0A0D2SDC2, A0A0D2SDY6, A0A0D2SJ35, A0A0D2SJM8, A0A0D2SQY1, A0A0D2T0Q1, A0A0D2T139, A0A0D2T7C9, A0A0D2TJ07, A0A0D2TK80, A0A0D2TL74, A0A0D2TPD9, A0A0D2TX65, A0A0D2U1S9, A0A0D2U865, A0A0D2UF84, A0A0D2UIN6, A0A0D2USD0, A0A0D2V4X4, A0A0D2VDP0, A0A0D2VGN0, A0A0D2VP46
MatE: A0A0D2LT31, A0A0D2M474, A0A0D2PEK3, A0A0D2PNE9, A0A0D2PUU3, A0A0D2PYY0, A0A0D2PZ95, A0A0D2Q4D0, A0A0D2Q5H7, A0A0D2Q981, A0A0D2QJN5, A0A0D2QLS3, A0A0D2QT17, A0A0D2R1C3, A0A0D2R1L0, A0A0D2RAJ5, A0A0D2RL69, A0A0D2RSZ4, A0A0D2S369, A0A0D2S6T9, A0A0D2S7A7, A0A0D2S8J5, A0A0D2SDC2, A0A0D2SDY6, A0A0D2SJ35, A0A0D2SJM8, A0A0D2SQY1, A0A0D2T0Q1, A0A0D2T139, A0A0D2T7C9, A0A0D2TJ07, A0A0D2TK80, A0A0D2TL74, A0A0D2TPD9, A0A0D2TX65, A0A0D2U865, A0A0D2UF84, A0A0D2USD0, A0A0D2V4X4, A0A0D2VDP0, A0A0D2VGN0, A0A0D2VP46
MatE: A0A0D2M474, A0A0D2PNE9, A0A0D2PUU3, A0A0D2PYY0, A0A0D2PZ95, A0A0D2Q4D0, A0A0D2Q5H7, A0A0D2Q981, A0A0D2QJN5, A0A0D2QLS3, A0A0D2R1C3, A0A0D2R1L0, A0A0D2RAJ5, A0A0D2RL69, A0A0D2RSZ4, A0A0D2S6T9, A0A0D2S7A7, A0A0D2S8J5, A0A0D2SDC2, A0A0D2SJ35, A0A0D2T0Q1, A0A0D2T7C9, A0A0D2TJ07, A0A0D2TPD9, A0A0D2U865, A0A0D2UF84, A0A0D2USD0, A0A0D2V4X4, A0A0D2VDP0, A0A0D2VP46
Multi antimicrobial extrusion protein DinF-like, and Multidrug and toxic compound extrusion family, eukaryotic: A0A0D2M474, A0A0D2PNE9, A0A0D2PZ95, A0A0D2Q4D0, A0A0D2Q5H7, A0A0D2Q981, A0A0D2QJN5, A0A0D2R1L0, A0A0D2RL69, A0A0D2RSZ4, A0A0D2S8J5, A0A0D2SDC2, A0A0D2T7C9, A0A0D2TJ07, A0A0D2TPD9, A0A0D2V4X4, A0A0D2VP46
Multi antimicrobial extrusion protein DinF-like, and Multidrug and toxic compound extrusion family, eukaryotic: A0A0D2M474, A0A0D2PNE9, A0A0D2PZ95, A0A0D2Q4D0, A0A0D2Q981, A0A0D2QJN5, A0A0D2RSZ4, A0A0D2S8J5, A0A0D2SDC2, A0A0D2TPD9, A0A0D2V4X4, A0A0D2VP46
Multi antimicrobial extrusion protein DinF-like, and Multidrug and toxic compound extrusion family, eukaryotic: A0A0D2PNE9, A0A0D2Q4D0, A0A0D2Q981, A0A0D2QJN5, A0A0D2SDC2, A0A0D2VP46
Multidrug and toxic compound extrusion family, eukaryotic: A0A0D2PYY0, A0A0D2QLS3, A0A0D2R1C3, A0A0D2RAJ5, A0A0D2S6T9, A0A0D2S7A7, A0A0D2SJ35, A0A0D2U865, A0A0D2UF84, A0A0D2USD0, A0A0D2VDP0
Multidrug and toxic compound extrusion family, eukaryotic: A0A0D2RAJ5, A0A0D2S7A7, A0A0D2SJ35, A0A0D2U865, A0A0D2UF84, A0A0D2VDP0
Multidrug and toxic compound extrusion family, eukaryotic: A0A0D2LT31, A0A0D2SJM8, A0A0D2SQY1, A0A0D2T139, A0A0D2TX65, A0A0D2VGN0
Mixed, incl. Citrate transmembrane transporter activity, and Protein SENSITIVE TO PROTON RHIZOTOXICITY 1/2: A0A0D2LU39, A0A0D2MZR8, A0A0D2NRK0, A0A0D2NU43, A0A0D2PVT5, A0A0D2Q758, A0A0D2QAR3, A0A0D2QYQ0, A0A0D2RQJ4, A0A0D2U1S9, A0A0D2UIN6
Citrate transmembrane transporter activity, and Protein SENSITIVE TO PROTON RHIZOTOXICITY 1/2: A0A0D2LU39, A0A0D2MZR8, A0A0D2NRK0, A0A0D2Q758, A0A0D2UIN6
Mixed, incl. Preprotein binding, and Hsp90 protein: A0A0D2MH16, A0A0D2NTJ2, A0A0D2P1P4, A0A0D2QIV5, A0A0D2RNF5
Citrate transmembrane transporter activity, and Multidrug and toxic compound extrusion family, eukaryotic: A0A0D2NU43, A0A0D2PVT5, A0A0D2QAR3, A0A0D2RQJ4, A0A0D2U1S9
Xenobiotic export from cell: A0A0D2PWI7, A0A0D2QFH6, A0A0D2RAK0, B456_N0152001, A0A0D2TYS8
Mixed, incl. Terpenoid transport, and Photosystem II repair: A0A0D2PQ46, A0A0D2PXH5, A0A0D2Q3D6, A0A0D2Q977, A0A0D2QTS6, A0A0D2QWC5, A0A0D2R5W6, A0A0D2RLB1, A0A0D2RXS0, A0A0D2SA26, A0A0D2SC47, A0A0D2SGL7, A0A0D2T2L6, A0A0D2T305, A0A0D2TE57, A0A0D2TKJ2, A0A0D2V3X5, A0A0D2W3Z0
Terpenoid transport, and POT family: A0A0D2PXH5, A0A0D2Q3D6, A0A0D2Q977, A0A0D2R5W6, A0A0D2SA26, A0A0D2SC47, A0A0D2SGL7, A0A0D2T2L6, A0A0D2T305, A0A0D2TE57, A0A0D2W3Z0
Mixed, incl. Terpenoid transport, and ATP-binding cassette transporter, PDR-like subfamily G, domain 1: A0A0D2PXH5, A0A0D2Q3D6, A0A0D2Q977, A0A0D2SC47, A0A0D2T305
Mixed, incl. Photosystem II repair, and Organic anion transporters: A0A0D2PQ46, A0A0D2QTS6, A0A0D2QWC5, A0A0D2RLB1, A0A0D2RXS0, A0A0D2V3X5
